Organism: Acinetobacter larvae. Proteins placed by automatic annotation (unreviewed entries).

Sub-pathway: 5-aminolevulinate from L-glutamyl-tRNA(Glu)
Step 1 of 2: glutamyl-tRNA reductase (EC 1.2.1.70). Genes: hemA (BFG52_05030, A0A1B2LXV2)
  (S)-4-amino-5-oxopentanoate + tRNA(Glu) + NADP(+) = L-glutamyl-tRNA(Glu) + NADPH + H(+) [RHEA:12344]
Step 2 of 2: glutamate-1-semialdehyde 2,1-aminomutase (EC 5.4.3.8). Genes: hemL (BFG52_12025, A0A1B2M1E5)
  (S)-4-amino-5-oxopentanoate = 5-aminolevulinate [RHEA:14265]

Sub-pathway: coproporphyrinogen-III from 5-aminolevulinate
Step 1 of 4: porphobilinogen synthase (EC 4.2.1.24). Genes: BFG52_12355 (A0A1B2M1J6)
  2 5-aminolevulinate = porphobilinogen + 2 H2O + H(+) [RHEA:24064]
Step 2 of 4: hydroxymethylbilane synthase (EC 2.5.1.61). Genes: hemC (BFG52_15145, A0A1B2M2Y2)
  4 porphobilinogen + H2O = hydroxymethylbilane + 4 NH4(+) [RHEA:13185]
Step 3 of 4: uroporphyrinogen-III synthase (EC 4.2.1.75). Genes: BFG52_15140 (A0A1B2M2X8)
  hydroxymethylbilane = uroporphyrinogen III + H2O [RHEA:18965]
Step 4 of 4: uroporphyrinogen decarboxylase (EC 4.1.1.37). Genes: hemE (BFG52_10900, A0A1B2M0V0)
  uroporphyrinogen III + 4 H(+) = coproporphyrinogen III + 4 CO2 [RHEA:19865]

Sub-pathway: protoporphyrin-IX from protoporphyrinogen-IX
Step 1 of 1. Genes: BFG52_02585 (A0A1B2LWL8)
  protoporphyrinogen IX + 3 A = protoporphyrin IX + 3 AH2 [RHEA:62000]

Pathway: protoporphyrin-IX biosynthesis (porphyrin-containing compound metabolism) in Acinetobacter larvae.
